Murein Biosynthesis in Tetragenococcus muriaticus DSM 15685
Subsystem of EMBL GEMs Tetragenococcus muriaticus DSM 15685, a genome-scale metabolic model of Tetragenococcus muriaticus DSM 15685. It holds 3 reactions and 2 genes.
The model file names no subsystems; reactions are grouped by the subsystem or pathway that their identifiers have in BiGG, VMH, KEGG or MetaCyc, so a group may be only a fragment of its pathway.

1. Murein polymerizing transglycosylase (MPTG)
   2 Undecaprenyl-diphospho-N-acetylmuramoyl-(N-acetylglucosamine)-L-ala-D-glu-meso-2,6-diaminopimeloyl-D-ala-D-ala [cytosol] → 2 H+ [cytosol] + 2 Undecaprenyl diphosphate [cytosol] + Two linked disacharide pentapeptide murein units (uncrosslinked, middle of chain) [periplasm]
   Genes: WP_028789871.1

2. Murein D,D-carboxypeptidase (murein5p5p) (periplasm) (MDDCP3pp), EC 3.4.16.4
   H2O + Two linked disacharide pentapeptide murein units (uncrosslinked, middle of chain) → D-Alanine + Two linked disacharide pentapeptide and tetrapeptide murein units (uncrosslinked, middle of chain)  (periplasm)
   Genes: WP_028789855.1

3. Murein D,D-carboxypeptidase (murein5p4p) (periplasm) (MDDCP4pp), EC 3.4.16.4
   H2O + Two linked disacharide pentapeptide and tetrapeptide murein units (uncrosslinked, middle of chain) → D-Alanine + Two linked disacharide tetrapeptide murein units (uncrosslinked, middle of chain)  (periplasm)
   Genes: WP_028789855.1